Organism: Lumbriculus variegatus. Proteins placed by automatic annotation (unreviewed entries).

Member: cytochrome-c oxidase (EC 7.1.1.9). Genes: COI (C1JH13)
  4 Fe(II)-[cytochrome c] + O2 + 8 H(+)(in) = 4 Fe(III)-[cytochrome c] + 2 H2O + 4 H(+)(out) [RHEA:11436]

Pathway: oxidative phosphorylation (energy metabolism) in Lumbriculus variegatus.
